Organism: Digitaria exilis
Source: MapMan bin assignment (PLAZA 5.0)

Genes assigned to this bin (4):
Dexi2A01G0013320 Dexi2B01G0012500 Dexi3A01G0004100 Dexi3B01G0004120

MapMan bin: Lipid metabolism > lipid trafficking > endoplasmic reticulum-plastid lipid transfer > long-chain acyl-CoA synthetase (LACS9)
Identifier: 5.8.2.5
Parent bin: Lipid metabolism > lipid trafficking > endoplasmic reticulum-plastid lipid transfer
